DNA damage response > DNA-protein crosslink (DPC) repair > protein component peptidase (WSS1a)
Cenchrus purpureus, MapMan bin assignment (PLAZA 5.0)

Identifier: 14.10.2
Parent bin: DNA damage response > DNA-protein crosslink (DPC) repair

Genes assigned to this bin (2):
- GWHGAORA053289
- GWHGAORA017008
